Organism: Setaria viridis
Source: MapMan bin assignment (PLAZA 5.0)

Acid decarboxylase (7):
- LOC117835856 (UDP-glucuronic acid decarboxylase 6)
- LOC117837877 (UDP-glucuronic acid decarboxylase 1)
- LOC117840077 (UDP-glucuronic acid decarboxylase 2)
- LOC117843493 (UDP-glucuronic acid decarboxylase 2)
- LOC117847591 (UDP-glucuronic acid decarboxylase 2)
- LOC117857110 (UDP-glucuronic acid decarboxylase 2)
- LOC117858347 (UDP-glucuronic acid decarboxylase 1)

/ synthetase (1):
LOC117857715

MapMan bin: Carbohydrate metabolism > nucleotide sugar biosynthesis > UDP-D-xylose biosynthesis
Identifier: 3.13.5
Parent bin: Carbohydrate metabolism > nucleotide sugar biosynthesis
Child terms with annotated genes: Carbohydrate metabolism > nucleotide sugar biosynthesis > UDP-D-xylose biosynthesis > UDP-D-glucuronic acid decarboxylase (7); Carbohydrate metabolism > nucleotide sugar biosynthesis > UDP-D-xylose biosynthesis > UDP-D-apiose / UPD-D-xylose synthetase (1)
